Organism: Eucalyptus grandis
Source: MapMan bin assignment (PLAZA 5.0)

Genes assigned to this bin (4):
LOC104454642 LOC104454641 LOC104455966 Eucgr.G03316

MapMan bin: Lipid metabolism > phytosterol biosynthesis > plant sterol pathway > sterol C-24 methyltransferase
Identifier: 5.5.1.1
Parent bin: Lipid metabolism > phytosterol biosynthesis > plant sterol pathway
